Protein lipoylation via exogenous pathway in Pavo cristatus

Class: Protein modification. Proteins placed by automatic annotation (unreviewed entries).

Sub-pathway: protein N(6)-(lipoyl)lysine from lipoate
Step 2 of 2: lipoyl amidotransferase (EC 2.3.1.200). Genes: ENSPSTG00000005473.1 (A0A8C9EYY5)
  N(6)-[(R)-lipoyl]-L-lysyl-[glycine-cleavage complex H protein] + L-lysyl-[lipoyl-carrier protein] = L-lysyl-[glycine-cleavage complex H protein] + N(6)-[(R)-lipoyl]-L-lysyl-[lipoyl-carrier protein] [RHEA:16413]
  (R)-lipoyl-5'-AMP + L-lysyl-[lipoyl-carrier protein] = N(6)-[(R)-lipoyl]-L-lysyl-[lipoyl-carrier protein] + AMP + 2 H(+) [RHEA:20473]
